# LOC103330313 targets

Organism: Prunus mume
Source: PlantRegMap
Method: promoter scan with the factor's binding motif, no further support

Genes with the motif in their promoter (1112):
LOC103318551, LOC103318558, LOC103318559, LOC103318566, LOC103318575, LOC103318589, LOC103318621, LOC103318641, LOC103318685, LOC103318706, LOC103318708, LOC103318730, LOC103318833, LOC103318884, LOC103318907, LOC103318908, LOC103318928, LOC103318956, LOC103318978, LOC103318993, LOC103319006, LOC103319014, LOC103319021, LOC103319051, LOC103319075,
LOC103319084, LOC103319091, LOC103319113, LOC103319158, LOC103319162, LOC103319278, LOC103319302, LOC103319316, LOC103319335, LOC103319344, LOC103319405, LOC103319406, LOC103319475, LOC103319480, LOC103319513, LOC103319541, LOC103319543, LOC103319546, LOC103319583, LOC103319584, LOC103319589, LOC103319610, LOC103319633, LOC103319635, LOC103319729,
LOC103319732, LOC103319754, LOC103319756, LOC103319759, LOC103319799, LOC103319800, LOC103319809, LOC103319819, LOC103319838, LOC103319888, LOC103319991, LOC103319998, LOC103320026, LOC103320027, LOC103320044, LOC103320099, LOC103320136, LOC103320169, LOC103320182, LOC103320184, LOC103320189, LOC103320199, LOC103320230, LOC103320249, LOC103320250,
LOC103320262, LOC103320284, LOC103320285, LOC103320346, LOC103320347, LOC103320372, LOC103320417, LOC103320420, LOC103320424, LOC103320446, LOC103320456, LOC103320466, LOC103320484, LOC103320519, LOC103320521, LOC103320574, LOC103320620, LOC103320662, LOC103320665, LOC103320666, LOC103320746, LOC103320756, LOC103320761, LOC103320764, LOC103320766,
LOC103320774, LOC103320792, LOC103320818, LOC103320859, LOC103320870, LOC103320880, LOC103320885, LOC103320886, LOC103320941, LOC103320945, LOC103320953, LOC103320956, LOC103321001, LOC103321005, LOC103321017, LOC103321031, LOC103321050, LOC103321062, LOC103321082, LOC103321100, LOC103321161, LOC103321179, LOC103321180, LOC103321182, LOC103321183,
LOC103321198, LOC103321213, LOC103321226, LOC103321242, LOC103321246, LOC103321263, LOC103321266, LOC103321288, LOC103321306, LOC103321316, LOC103321324, LOC103321376, LOC103321379, LOC103321392, LOC103321433, LOC103321529, LOC103321535, LOC103321551, LOC103321600, LOC103321602, LOC103321607, LOC103321612, LOC103321619, LOC103321640, LOC103321659,
LOC103321662, LOC103321722, LOC103321727, LOC103321742, LOC103321768, LOC103321815, LOC103321844, LOC103321861, LOC103321870, LOC103321902, LOC103321903, LOC103321914, LOC103321933, LOC103322022, LOC103322023, LOC103322049, LOC103322078, LOC103322083, LOC103322085, LOC103322098, LOC103322099, LOC103322102, LOC103322147, LOC103322207, LOC103322289,
LOC103322321, LOC103322362, LOC103322363, LOC103322369, LOC103322448, LOC103322453, LOC103322464, LOC103322465, LOC103322486, LOC103322501, LOC103322511, LOC103322518, LOC103322540, LOC103322553, LOC103322569, LOC103322602, LOC103322644, LOC103322698, LOC103322723, LOC103322726, LOC103322733, LOC103322759, LOC103322795, LOC103322834, LOC103322844,
LOC103322891, LOC103322918, LOC103323069, LOC103323137, LOC103323138, LOC103323139, LOC103323151, LOC103323179, LOC103323182, LOC103323204, LOC103323214, LOC103323256, LOC103323301, LOC103323312, LOC103323333, LOC103323367, LOC103323378, LOC103323383, LOC103323392, LOC103323457, LOC103323471, LOC103323546, LOC103323548, LOC103323552, LOC103323595,
LOC103323612, LOC103323621, LOC103323636, LOC103323662, LOC103323672, LOC103323691, LOC103323704, LOC103323708, LOC103323778, LOC103323790, LOC103323836, LOC103323865, LOC103323905, LOC103323924, LOC103323927, LOC103323946, LOC103324013, LOC103324023, LOC103324053, LOC103324057, LOC103324059, LOC103324060, LOC103324077, LOC103324106, LOC103324126,
LOC103324163, LOC103324205, LOC103324288, LOC103324300, LOC103324324, LOC103324403, LOC103324416, LOC103324430, LOC103324457, LOC103324584, LOC103324596, LOC103324618, LOC103324631, LOC103324632, LOC103324634, LOC103324645, LOC103324658, LOC103324680, LOC103324734, LOC103324766, LOC103324776, LOC103324794, LOC103324805, LOC103324817, LOC103324826,
LOC103324850, LOC103324860, LOC103324895, LOC103324907, LOC103324914, LOC103324922, LOC103324923, LOC103324929, LOC103324978, LOC103324981, LOC103325041, LOC103325062, LOC103325066, LOC103325080, LOC103325138, LOC103325193, LOC103325204, LOC103325240, LOC103325298, LOC103325336, LOC103325413, LOC103325484, LOC103325488, LOC103325501, LOC103325543,
LOC103325570, LOC103325680, LOC103325765, LOC103325855, LOC103325883, LOC103325936, LOC103325959, LOC103325988, LOC103326027, LOC103326028, LOC103326070, LOC103326083, LOC103326094, LOC103326142, LOC103326157, LOC103326158, LOC103326168, LOC103326174, LOC103326246, LOC103326274, LOC103326277, LOC103326308, LOC103326314, LOC103326317, LOC103326325,
LOC103326337, LOC103326386, LOC103326455, LOC103326471, LOC103326478, LOC103326539, LOC103326548, LOC103326584, LOC103326604, LOC103326615, LOC103326647, LOC103326678, LOC103326686, LOC103326710, LOC103326753, LOC103326775, LOC103326780, LOC103326783, LOC103326812, LOC103326864, LOC103326912, LOC103326955, LOC103326974, LOC103326982, LOC103326991,
LOC103327017, LOC103327032, LOC103327064, LOC103327078, LOC103327110, LOC103327147, LOC103327150, LOC103327175, LOC103327193, LOC103327252, LOC103327262, LOC103327301, LOC103327354, LOC103327378, LOC103327385, LOC103327400, LOC103327431, LOC103327439, LOC103327444, LOC103327528, LOC103327530, LOC103327570, LOC103327582, LOC103327612, LOC103327643,
LOC103327678, LOC103327680, LOC103327687, LOC103327702, LOC103327719, LOC103327724, LOC103327734, LOC103327743, LOC103327792, LOC103327820, LOC103327837, LOC103327841, LOC103327849, LOC103327885, LOC103327909, LOC103327920, LOC103327951, LOC103328123, LOC103328138, LOC103328151, LOC103328168, LOC103328181, LOC103328189, LOC103328238, LOC103328327,
LOC103328352, LOC103328477, LOC103328482, LOC103328484, LOC103328486, LOC103328521, LOC103328548, LOC103328563, LOC103328582, LOC103328596, LOC103328604, LOC103328611, LOC103328624, LOC103328660, LOC103328684, LOC103328720, LOC103328736, LOC103328737, LOC103328777, LOC103328813, LOC103328816, LOC103328820, LOC103328862, LOC103328954, LOC103328957,
LOC103328974, LOC103328991, LOC103329002, LOC103329087, LOC103329102, LOC103329109, LOC103329113, LOC103329147, LOC103329155, LOC103329156, LOC103329167, LOC103329172, LOC103329179, LOC103329192, LOC103329220, LOC103329235, LOC103329304, LOC103329316, LOC103329325, LOC103329334, LOC103329388, LOC103329496, LOC103329525, LOC103329529, LOC103329561,
LOC103329580, LOC103329583, LOC103329605, LOC103329606, LOC103329683, LOC103329696, LOC103329727, LOC103329738, LOC103329788, LOC103329795, LOC103329881, LOC103329907, LOC103329931, LOC103329954, LOC103329963, LOC103329966, LOC103329976, LOC103329983, LOC103330038, LOC103330063, LOC103330074, LOC103330078, LOC103330133, LOC103330146, LOC103330218,
LOC103330252, LOC103330305, LOC103330306, LOC103330323, LOC103330324, LOC103330327, LOC103330355, LOC103330357, LOC103330360, LOC103330371, LOC103330372, LOC103330377, LOC103330407, LOC103330408, LOC103330418, LOC103330430, LOC103330446, LOC103330490, LOC103330505, LOC103330534, LOC103330545, LOC103330564, LOC103330591, LOC103330613, LOC103330650,
LOC103330657, LOC103330665, LOC103330696, LOC103330706, LOC103330718, LOC103330757, LOC103330785, LOC103330804, LOC103330806, LOC103330813, LOC103330815, LOC103330833, LOC103330842, LOC103330863, LOC103330883, LOC103330896, LOC103330900, LOC103330901, LOC103330903, LOC103330952, LOC103331003, LOC103331007, LOC103331017, LOC103331021, LOC103331053,
LOC103331062, LOC103331114, LOC103331119, LOC103331136, LOC103331186, LOC103331214, LOC103331400, LOC103331447, LOC103331461, LOC103331472, LOC103331499, LOC103331511, LOC103331517, LOC103331519, LOC103331618, LOC103331666, LOC103331667, LOC103331727, LOC103331753, LOC103331782, LOC103331793, LOC103331799, LOC103331805, LOC103331814, LOC103331883,
LOC103331892, LOC103331895, LOC103331916, LOC103331921, LOC103331924, LOC103331925, LOC103331945, LOC103331951, LOC103331959, LOC103331995, LOC103331999, LOC103332021, LOC103332031, LOC103332037, LOC103332038, LOC103332041, LOC103332073, LOC103332124, LOC103332138, LOC103332144, LOC103332146, LOC103332171, LOC103332244, LOC103332250, LOC103332268,
LOC103332288, LOC103332315, LOC103332326, LOC103332339, LOC103332376, LOC103332547, LOC103332550, LOC103332567, LOC103332588, LOC103332625, LOC103332647, LOC103332669, LOC103332710, LOC103332741, LOC103332783, LOC103332806, LOC103332829, LOC103332848, LOC103332854, LOC103332883, LOC103332919, LOC103332923, LOC103332932, LOC103332951, LOC103332975,
LOC103332982, LOC103332985, LOC103333000, LOC103333004, LOC103333005, LOC103333030, LOC103333050, LOC103333078, LOC103333123, LOC103333126, LOC103333145, LOC103333182, LOC103333183, LOC103333207, LOC103333212, LOC103333254, LOC103333272, LOC103333318, LOC103333324, LOC103333330, LOC103333342, LOC103333409, LOC103333434, LOC103333443, LOC103333455,
LOC103333512, LOC103333529, LOC103333542, LOC103333544, LOC103333566, LOC103333568, LOC103333576, LOC103333624, LOC103333641, LOC103333654, LOC103333656, LOC103333658, LOC103333676, LOC103333699, LOC103333758, LOC103333768, LOC103333814, LOC103333862, LOC103333888, LOC103333921, LOC103333930, LOC103334039, LOC103334083, LOC103334095, LOC103334097,
LOC103334099, LOC103334119, LOC103334124, LOC103334133, LOC103334143, LOC103334146, LOC103334171, LOC103334173, LOC103334206, LOC103334294, LOC103334296, LOC103334325, LOC103334333, LOC103334337, LOC103334343, LOC103334382, LOC103334393, LOC103334420, LOC103334427, LOC103334558, LOC103334624, LOC103334679, LOC103334694, LOC103334775, LOC103334801,
LOC103334803, LOC103334819, LOC103334857, LOC103334884, LOC103334924, LOC103334947, LOC103335040, LOC103335041, LOC103335063, LOC103335134, LOC103335144, LOC103335153, LOC103335174, LOC103335230, LOC103335235, LOC103335244, LOC103335249, LOC103335255, LOC103335278, LOC103335294, LOC103335295, LOC103335303, LOC103335317, LOC103335337, LOC103335362,
LOC103335363, LOC103335366, LOC103335373, LOC103335405, LOC103335435, LOC103335452, LOC103335464, LOC103335465, LOC103335479, LOC103335508, LOC103335512, LOC103335529, LOC103335562, LOC103335574, LOC103335592, LOC103335606, LOC103335613, LOC103335619, LOC103335634, LOC103335641, LOC103335643, LOC103335738, LOC103335805, LOC103335806, LOC103335834,
LOC103335928, LOC103335929, LOC103335930, LOC103335936, LOC103335937, LOC103335954, LOC103335962, LOC103335988, LOC103335992, LOC103336008, LOC103336012, LOC103336034, LOC103336052, LOC103336060, LOC103336061, LOC103336072, LOC103336079, LOC103336097, LOC103336117, LOC103336136, LOC103336152, LOC103336154, LOC103336178, LOC103336230, LOC103336231,
LOC103336249, LOC103336280, LOC103336302, LOC103336435, LOC103336483, LOC103336488, LOC103336502, LOC103336508, LOC103336511, LOC103336520, LOC103336532, LOC103336546, LOC103336560, LOC103336563, LOC103336628, LOC103336659, LOC103336671, LOC103336692, LOC103336708, LOC103336713, LOC103336738, LOC103336740, LOC103336741, LOC103336769, LOC103336785,
LOC103336790, LOC103336897, LOC103336928, LOC103336929, LOC103336930, LOC103336957, LOC103336993, LOC103336994, LOC103337013, LOC103337021, LOC103337029, LOC103337051, LOC103337105, LOC103337143, LOC103337161, LOC103337181, LOC103337184, LOC103337210, LOC103337241, LOC103337245, LOC103337298, LOC103337315, LOC103337406, LOC103337408, LOC103337410,
LOC103337477, LOC103337503, LOC103337511, LOC103337546, LOC103337552, LOC103337556, LOC103337568, LOC103337578, LOC103337586, LOC103337596, LOC103337605, LOC103337631, LOC103337742, LOC103337743, LOC103337752, LOC103337871, LOC103337879, LOC103337931, LOC103337934, LOC103337950, LOC103337956, LOC103337979, LOC103338035, LOC103338057, LOC103338068,
LOC103338137, LOC103338149, LOC103338184, LOC103338217, LOC103338247, LOC103338297, LOC103338307, LOC103338332, LOC103338347, LOC103338351, LOC103338396, LOC103338419, LOC103338450, LOC103338490, LOC103338512, LOC103338561, LOC103338584, LOC103338597, LOC103338665, LOC103338676, LOC103338698, LOC103338786, LOC103338798, LOC103338799, LOC103338816,
LOC103338891, LOC103338904, LOC103338948, LOC103339011, LOC103339044, LOC103339047, LOC103339054, LOC103339113, LOC103339114, LOC103339242, LOC103339271, LOC103339285, LOC103339302, LOC103339338, LOC103339400, LOC103339420, LOC103339423, LOC103339496, LOC103339510, LOC103339548, LOC103339587, LOC103339590, LOC103339635, LOC103339757, LOC103339770,
LOC103339792, LOC103339820, LOC103339853, LOC103339858, LOC103339886, LOC103339890, LOC103339892, LOC103339904, LOC103339923, LOC103339952, LOC103339969, LOC103339996, LOC103340010, LOC103340015, LOC103340027, LOC103340060, LOC103340073, LOC103340080, LOC103340087, LOC103340257, LOC103340270, LOC103340321, LOC103340335, LOC103340365, LOC103340382,
LOC103340390, LOC103340391, LOC103340404, LOC103340414, LOC103340437, LOC103340465, LOC103340500, LOC103340505, LOC103340506, LOC103340521, LOC103340524, LOC103340553, LOC103340588, LOC103340604, LOC103340656, LOC103340668, LOC103340711, LOC103340724, LOC103340734, LOC103340737, LOC103340759, LOC103340760, LOC103340769, LOC103340781, LOC103340795,
LOC103340826, LOC103340846, LOC103340876, LOC103340883, LOC103340895, LOC103340902, LOC103340904, LOC103340908, LOC103340964, LOC103340969, LOC103340996, LOC103341013, LOC103341015, LOC103341016, LOC103341027, LOC103341037, LOC103341125, LOC103341142, LOC103341176, LOC103341182, LOC103341187, LOC103341221, LOC103341300, LOC103341302, LOC103341361,
LOC103341363, LOC103341374, LOC103341381, LOC103341388, LOC103341444, LOC103341528, LOC103341529, LOC103341535, LOC103341661, LOC103341681, LOC103341728, LOC103341747, LOC103341751, LOC103341762, LOC103341768, LOC103341787, LOC103341829, LOC103341932, LOC103341954, LOC103341958, LOC103342002, LOC103342009, LOC103342015, LOC103342017, LOC103342022,
LOC103342042, LOC103342044, LOC103342072, LOC103342116, LOC103342122, LOC103342124, LOC103342132, LOC103342180, LOC103342196, LOC103342268, LOC103342294, LOC103342311, LOC103342315, LOC103342316, LOC103342342, LOC103342347, LOC103342372, LOC103342394, LOC103342440, LOC103342454, LOC103342465, LOC103342469, LOC103342505, LOC103342516, LOC103342569,
LOC103342586, LOC103342591, LOC103342612, LOC103342632, LOC103342675, LOC103342690, LOC103342710, LOC103342768, LOC103342793, LOC103342817, LOC103342828, LOC103342858, LOC103342863, LOC103342924, LOC103343083, LOC103343176, LOC103343199, LOC103343294, LOC103343295, LOC103343299, LOC103343339, LOC103343409, LOC103343423, LOC103343431, LOC103343530,
LOC103343611, LOC103343659, LOC103343704, LOC103343705, LOC103343734, LOC103343759, LOC103343819, LOC103343848, LOC103343850, LOC103343880, LOC103343929, LOC103343969, LOC103344031, LOC103344033, LOC103344070, LOC103344087, LOC103344151, LOC103344201, LOC103344208, LOC103344224, LOC103344329, LOC103344386, LOC103344500, LOC103344514, LOC103344517,
LOC103344530, LOC103344565, LOC103344568, LOC103344599, LOC103344626, LOC103344640, LOC103344664, LOC103344705, LOC107880236, LOC107880249, LOC107880286, LOC107880321, LOC107880335, LOC107880344, LOC107880392, LOC107880534, LOC107880692, LOC107880706, LOC107880708, LOC107880738, LOC107880746, LOC107880871, LOC107880903, LOC107880910, LOC107880911,
LOC107880952, LOC107880977, LOC107881025, LOC107881130, LOC107881183, LOC107881187, LOC107881231, LOC107881263, LOC107881336, LOC107881364, LOC107881420, LOC107881436, LOC107881477, LOC107881487, LOC107881575, LOC107881622, LOC107881687, LOC107881713, LOC107881855, LOC107881871, LOC107881896, LOC107881984, LOC107882012, LOC107882014, LOC107882019,
LOC107882063, TRNAA-AGC, TRNAD-GUC, TRNAF-GAA, TRNAH-GUG, TRNAK-UUU, TRNAL-CAA, TRNAL-UAA, TRNAS-AGA, TRNAS-GCU, TRNAT-UGU, TRNAV-AAC
